Pentose phosphate pathway in Cohnella kolymensis VKM B 2846
Subsystem of EMBL GEMs Cohnella kolymensis VKM B 2846, a genome-scale metabolic model of Cohnella kolymensis VKM B 2846. It holds 12 reactions and 14 genes.
The model file names no subsystems; reactions are grouped by the subsystem or pathway that their identifiers have in BiGG, VMH, KEGG or MetaCyc, so a group may be only a fragment of its pathway.

1. 2-dehydro-3-deoxy-phosphogluconate aldolase, EC 4.1.2.55
   2-Dehydro-3-deoxy-D-gluconate 6-phosphate → Glyceraldehyde 3-phosphate + Pyruvate  (cytosol)
   Genes: WP_041065066.1 or WP_082034377.1

2. Transaldolase, EC 2.2.1.2
   Glyceraldehyde 3-phosphate + Sedoheptulose 7-phosphate ⇌ D-Erythrose 4-phosphate + D-Fructose 6-phosphate  (cytosol)
   Genes: WP_041065062.1

3. Sedoheptulose 1,7-bisphosphate D-glyceraldehyde-3-phosphate-lyase, EC 4.1.2.13
   Sedoheptulose 1,7-bisphosphate ⇌ Dihydroxyacetone phosphate + D-Erythrose 4-phosphate  (cytosol)

4. Transketolase, EC 2.2.1.1
   D-Erythrose 4-phosphate + D-Xylulose 5-phosphate ⇌ D-Fructose 6-phosphate + Glyceraldehyde 3-phosphate  (cytosol)
   Genes: WP_041062661.1

5. Transketolase, EC 2.2.1.1
   Alpha-D-Ribose 5-phosphate + D-Xylulose 5-phosphate ⇌ Glyceraldehyde 3-phosphate + Sedoheptulose 7-phosphate  (cytosol)
   Genes: WP_041062661.1

6. Phosphofructokinase (s7p), EC 2.7.1.11
   ATP + Sedoheptulose 7-phosphate → ADP + H+ + Sedoheptulose 1,7-bisphosphate  (cytosol)
   Genes: WP_041060118.1

7. Glucose 6-phosphate dehydrogenase, EC 1.1.1.49
   D-Glucose 6-phosphate + NADP+ ⇌ 6-phospho-D-glucono-1,5-lactone + H+ + NADPH  (cytosol)
   Genes: WP_041062063.1

8. 6-phosphogluconolactonase, EC 3.1.1.31
   6-phospho-D-glucono-1,5-lactone + H2O → 6-Phospho-D-gluconate + H+  (cytosol)
   Genes: WP_082034297.1

9. Phosphogluconate dehydrogenase, EC 1.1.1.44
   6-Phospho-D-gluconate + NADP+ → CO2 + NADPH + D-Ribulose 5-phosphate  (cytosol)
   Genes: WP_041062161.1

10. Ribulose 5-phosphate 3-epimerase, EC 5.1.3.1
   D-Ribulose 5-phosphate ⇌ D-Xylulose 5-phosphate  (cytosol)
   Genes: WP_041064527.1

11. Ribose-5-phosphate isomerase, EC 5.3.1.6
   Alpha-D-Ribose 5-phosphate ⇌ D-Ribulose 5-phosphate  (cytosol)
   Genes: WP_041058983.1 or WP_041060408.1 or WP_041061140.1 or WP_041063818.1

12. Glucose 6 phosphate isomerase, EC 5.3.1.9
   D-Glucose 6-phosphate ⇌ Beta D glucose 6 phosphate  (cytosol)
   Genes: WP_041062681.1

Genes: WP_041065066.1, WP_082034377.1, WP_041062063.1, WP_041062681.1, WP_041062161.1, WP_041060118.1, WP_082034297.1, WP_041064527.1, WP_041058983.1, WP_041060408.1, WP_041061140.1, WP_041063818.1, WP_041065062.1, WP_041062661.1